Tricarboxylic acid cycle in Paraplanobispora takensis

Class: Carbohydrate metabolism. Proteins placed by automatic annotation (unreviewed entries).

Sub-pathway: (S)-malate from fumarate
Step 1 of 1: fumarate hydratase (EC 4.2.1.2). Genes: fumC (Pta02_10170, A0A8J3SQZ7)
  (S)-malate = fumarate + H2O [RHEA:12460]

Sub-pathway: isocitrate from oxaloacetate
Step 1 of 2: citrate synthase (unknown stereospecificity) (EC 2.3.3.16); citrate (Si)-synthase (EC 2.3.3.1). Genes: Pta02_54730 (A0A8J3T3N8)
  oxaloacetate + acetyl-CoA + H2O = citrate + CoA + H(+) [RHEA:16845]
Step 2 of 2: aconitate hydratase (EC 4.2.1.3). Genes: Pta02_16570 (A0A8J3WRK0)
  citrate = D-threo-isocitrate [RHEA:10336]

Sub-pathway: succinyl-CoA from 2-oxoglutarate (dehydrogenase route)
Step 1 of 1: dihydrolipoyllysine-residue succinyltransferase (EC 2.3.1.61); oxoglutarate dehydrogenase (succinyl-transferring) (EC 1.2.4.2). Genes: kgd (Pta02_46450, A0A8J3T0A4)
  N(6)-[(R)-dihydrolipoyl]-L-lysyl-[protein] + succinyl-CoA = N(6)-[(R)-S(8)-succinyldihydrolipoyl]-L-lysyl-[protein] + CoA [RHEA:15213]
  N(6)-[(R)-lipoyl]-L-lysyl-[protein] + 2-oxoglutarate + H(+) = N(6)-[(R)-S(8)-succinyldihydrolipoyl]-L-lysyl-[protein] + CO2 [RHEA:12188]

Sub-pathway: succinate from succinyl-CoA (ligase route)
Step 1 of 1: succinate--CoA ligase (ADP-forming) (EC 6.2.1.5); succinate--CoA ligase (GDP-forming) (EC 6.2.1.4). Genes: sucC (Pta02_54640, A0A8J3T182), sucD (Pta02_54650, A0A8J3WY38)
  succinate + ATP + CoA = succinyl-CoA + ADP + phosphate [RHEA:17661]
  GTP + succinate + CoA = succinyl-CoA + GDP + phosphate [RHEA:22120]

Not placed at a step:
Other members. Genes: gltA (Pta02_21350, A0A8J3WUP8), Pta02_67560 (A0A8J3WXD9)
